Phenylalanine metabolism - Pirellula sp. SH-Sr6A
KEGG pathway pir00360
Organism: Pirellula sp. SH-Sr6A (Prokaryotes > Bacteria > Planctomycetota > Pirellula)
Genes are placed on KEGG's reference pathway by orthology. The organism may not use every step.
Class: Metabolism > Amino acid metabolism

[Reactions]
  trans-Cinnamate => cis-3-(3-Carboxyethenyl)-3,5-cyclohexadiene-1,2-diol. trans-Cinnamate + Oxygen + NADH + H+ <=> cis-3-(3-Carboxyethenyl)-3,5-cyclohexadiene-1,2-diol + NAD+ (R06783, EC 1.14.12.19). Catalysed by 3-phenylpropionate/trans-cinnamate dioxygenase ferredoxin component: ndoA (VN12_27040).
  Phenylacetic acid => Phenylacetyl-CoA. ATP + Phenylacetic acid + CoA <=> AMP + Diphosphate + Phenylacetyl-CoA (R02539, EC 6.2.1.30). Catalysed by phenylacetate-CoA ligase: VN12_03315.
  (3S)-3-Hydroxyadipyl-CoA => 3-Oxoadipyl-CoA. (3S)-3-Hydroxyadipyl-CoA + NAD+ <=> 3-Oxoadipyl-CoA + NADH + H+ (R06941, EC 1.1.1.157). Catalysed by 3-hydroxybutyryl-CoA dehydrogenase: mmgB (VN12_10395).
  Phenylpropanoate => cis-3-(Carboxy-ethyl)-3,5-cyclo-hexadiene-1,2-diol. Phenylpropanoate + Oxygen + NADH + H+ <=> cis-3-(Carboxy-ethyl)-3,5-cyclo-hexadiene-1,2-diol + NAD+ (R06782, EC 1.14.12.19). Catalysed by 3-phenylpropionate/trans-cinnamate dioxygenase ferredoxin component: ndoA.
  Phenylpyruvate <=> L-Phenylalanine. L-Phenylalanine + 2-Oxoglutarate <=> Phenylpyruvate + L-Glutamate (R00694, EC 2.6.1.1, 2.6.1.9). Catalysed by aspartate aminotransferase: aspC (VN12_22965); histidinol-phosphate aminotransferase: hisC (VN12_19465).
  D-Phenylalanine => Phenylpyruvate. D-Phenylalanine + H2O + Quinone <=> Phenylpyruvate + Ammonia + Hydroquinone (R01374, EC 1.4.5.1). Catalysed by D-amino-acid dehydrogenase: dadA (VN12_11395).
  L-Phenylalanine => 2-Phenylacetamide. L-Phenylalanine + Oxygen <=> 2-Phenylacetamide + CO2 (R00698, EC 1.11.1.21). Catalysed by catalase-peroxidase: katG (VN12_01635).
  Phenethylamine <=> Phenylacetaldehyde. Phenethylamine + Oxygen + H2O <=> Phenylacetaldehyde + Ammonia + Hydrogen peroxide (R02613, EC 1.4.3.4). Catalysed by monoamine oxidase: puo_2 (VN12_15485).
